Lipoprotein biosynthesis (diacylglyceryl transfer) in Apilactobacillus ozensis DSM 23829 = JCM 17196

Class: Protein modification. Proteins placed by automatic annotation (unreviewed entries).

Member: phosphatidylglycerol--prolipoprotein diacylglyceryl transferase (EC 2.5.1.145). Genes: lgt (FD06_GL001149, A0A0R2ARL5)
  L-cysteinyl-[prolipoprotein] + a 1,2-diacyl-sn-glycero-3-phospho-(1'-sn-glycerol) = an S-1,2-diacyl-sn-glyceryl-L-cysteinyl-[prolipoprotein] + sn-glycerol 1-phosphate + H(+) [RHEA:56712]
